Sobic.009G014400 targets (part 1 of 4)
Sorghum bicolor, PlantRegMap

Method: promoter scan with the factor's binding motif, no further support

Genes with the motif in their promoter (6778):
Sobic.001G399200, Sobic.004G041500, Sobic.005G076100, Sobic.007G180700, Sobic.006G105500, Sobic.003G337000, Sobic.007G101000, Sobic.001G533700, Sobic.009G056800, Sobic.007G002300, Sobic.006G083400, Sobic.008G073500, Sobic.003G006000, Sobic.002G105000, Sobic.002G238000, Sobic.010G082300, Sobic.001G484500, Sobic.010G171400, Sobic.002G154900, Sobic.001G127500, Sobic.004G125400, Sobic.005G057750, Sobic.002G123100, Sobic.002G429900, Sobic.006G262900,
Sobic.005G161100, Sobic.008G068200, Sobic.009G035200, Sobic.005G125200, Sobic.002G419100, Sobic.010G095100, Sobic.008G079400, Sobic.010G278800, Sobic.010G006400, Sobic.002G143832, Sobic.009G109101, Sobic.006G198700, Sobic.007G182200, Sobic.002G070901, Sobic.004G014000, Sobic.005G108000, Sobic.003G045650, Sobic.003G370900, Sobic.007G029500, Sobic.001G064000, Sobic.004G323600, Sobic.006G052400, Sobic.005G202800, Sobic.008G011100, Sobic.002G148400,
Sobic.002G309600, Sobic.008G067600, Sobic.004G278300, Sobic.002G061666, Sobic.002G074400, Sobic.001G065200, Sobic.001G087600, Sobic.004G232600, Sobic.002G124700, Sobic.002G321300, Sobic.010G220100, Sobic.003G211000, Sobic.008G192000, Sobic.001G435900, Sobic.001G297700, Sobic.004G095500, Sobic.001G083500, Sobic.008G066501, Sobic.001G456100, Sobic.002G058600, Sobic.002G039000, Sobic.004G289700, Sobic.007G023600, Sobic.008G107900, Sobic.005G150150,
Sobic.001G110400, Sobic.008G079766, Sobic.001G427000, Sobic.005G229000, Sobic.001G023700, Sobic.004G215900, Sobic.003G413000, Sobic.005G128200, Sobic.003G159450, Sobic.004G260500, Sobic.002G196200, Sobic.010G091200, Sobic.004G153200, Sobic.006G229800, Sobic.008G088100, Sobic.009G008900, Sobic.001G127700, Sobic.001G507600, Sobic.002G336200, Sobic.002G022300, Sobic.010G012800, Sobic.010G254200, Sobic.010G115800, Sobic.010G148400, Sobic.003G441200,
Sobic.008G033800, Sobic.003G443100, Sobic.001G113400, Sobic.003G052700, Sobic.002G372400, Sobic.007G092200, Sobic.007G160400, Sobic.001G291400, Sobic.010G270700, Sobic.004G146000, Sobic.004G147500, Sobic.004G331100, Sobic.008G083400, Sobic.002G125200, Sobic.003G203800, Sobic.006G156400, Sobic.002G161900, Sobic.005G040900, Sobic.002G287900, Sobic.007G192800, Sobic.009G005100, Sobic.006G005600, Sobic.002G300700, Sobic.007G200200, Sobic.004G319500,
Sobic.010G134400, Sobic.005G165850, Sobic.004G211600, Sobic.001G192300, Sobic.010G152000, Sobic.003G219400, Sobic.003G083500, Sobic.007G087400, Sobic.001G092600, Sobic.005G027100, Sobic.002G394600, Sobic.001G254700, Sobic.005G180700, Sobic.002G338500, Sobic.002G238400, Sobic.001G186700, Sobic.002G191500, Sobic.002G195000, Sobic.003G296800, Sobic.010G121300, Sobic.003G216700, Sobic.009G023200, Sobic.009G084500, Sobic.001G076100, Sobic.001G326700,
Sobic.004G168150, Sobic.002G431200, Sobic.002G417500, Sobic.004G352800, Sobic.003G246600, Sobic.010G208500, Sobic.004G038600, Sobic.009G115700, Sobic.008G125200, Sobic.010G022700, Sobic.004G072900, Sobic.004G040800, Sobic.005G211301, Sobic.003G054800, Sobic.006G112700, Sobic.003G001701, Sobic.005G074100, Sobic.001G091300, Sobic.003G150200, Sobic.002G408900, Sobic.010G004100, Sobic.010G023132, Sobic.007G082100, Sobic.003G062700, Sobic.008G066300,
Sobic.010G167100, Sobic.009G011700, Sobic.005G175000, Sobic.002G029300, Sobic.006G217200, Sobic.004G029900, Sobic.007G038366, Sobic.001G452100, Sobic.003G429500, Sobic.001G437200, Sobic.001G482200, Sobic.001G404300, Sobic.004G212000, Sobic.007G031600, Sobic.010G014500, Sobic.002G135000, Sobic.003G044500, Sobic.004G099300, Sobic.007G079200, Sobic.008G110800, Sobic.001G322700, Sobic.009G085900, Sobic.001G157400, Sobic.006G147800, Sobic.001G372900,
Sobic.003G129100, Sobic.010G009800, Sobic.002G062800, Sobic.010G196700, Sobic.004G111300, Sobic.001G405450, Sobic.008G084600, Sobic.004G131200, Sobic.006G237400, Sobic.005G025500, Sobic.008G014100, Sobic.006G216150, Sobic.003G312500, Sobic.001G233700, Sobic.002G010300, Sobic.010G059800, Sobic.001G085000, Sobic.010G128800, Sobic.008G106550, Sobic.009G136200, Sobic.005G165566, Sobic.003G000150, Sobic.008G029850, Sobic.004G317600, Sobic.001G495180,
Sobic.001G242600, Sobic.001G092500, Sobic.003G422800, Sobic.010G160850, Sobic.009G249900, Sobic.003G297500, Sobic.006G002900, Sobic.007G209200, Sobic.009G013300, Sobic.005G201800, Sobic.001G295900, Sobic.005G009100, Sobic.009G070300, Sobic.004G265800, Sobic.005G116100, Sobic.006G185100, Sobic.010G202300, Sobic.003G152400, Sobic.005G197400, Sobic.004G083500, Sobic.010G052100, Sobic.003G006400, Sobic.007G037700, Sobic.006G144000, Sobic.004G288800,
Sobic.008G151000, Sobic.002G217900, Sobic.005G041900, Sobic.003G324100, Sobic.003G408000, Sobic.001G397700, Sobic.001G227000, Sobic.003G129700, Sobic.001G024900, Sobic.008G150700, Sobic.003G222000, Sobic.010G159100, Sobic.008G010600, Sobic.003G254850, Sobic.006G176100, Sobic.003G120400, Sobic.005G150000, Sobic.006G228700, Sobic.004G246900, Sobic.003G295050, Sobic.007G037800, Sobic.001G248900, Sobic.006G070564, Sobic.001G179000, Sobic.002G052800,
Sobic.002G326900, Sobic.009G239600, Sobic.003G178601, Sobic.009G215400, Sobic.002G063700, Sobic.010G245701, Sobic.006G005300, Sobic.002G386300, Sobic.001G025000, Sobic.006G022301, Sobic.005G161400, Sobic.003G420400, Sobic.001G295200, Sobic.008G170400, Sobic.001G273700, Sobic.003G426300, Sobic.004G219000, Sobic.006G003500, Sobic.007G037600, Sobic.005G230400, Sobic.009G067600, Sobic.008G088875, Sobic.005G088500, Sobic.001G532100, Sobic.004G210300,
Sobic.007G027700, Sobic.004G255400, Sobic.001G253000, Sobic.004G073700, Sobic.008G101600, Sobic.001G412500, Sobic.002G044300, Sobic.003G386200, Sobic.001G298100, Sobic.002G200400, Sobic.007G048700, Sobic.005G119250, Sobic.008G018000, Sobic.006G096200, Sobic.003G147800, Sobic.010G110700, Sobic.005G006701, Sobic.003G274400, Sobic.001G345366, Sobic.007G077001, Sobic.005G171400, Sobic.004G136200, Sobic.002G101700, Sobic.001G112550, Sobic.005G213950,
Sobic.008G189300, Sobic.001G197000, Sobic.008G164800, Sobic.008G125900, Sobic.004G258800, Sobic.002G170860, Sobic.005G011000, Sobic.K000200, Sobic.005G123400, Sobic.006G260300, Sobic.010G205000, Sobic.008G141200, Sobic.001G505200, Sobic.008G068300, Sobic.002G382400, Sobic.001G012100, Sobic.007G110400, Sobic.010G217700, Sobic.009G231700, Sobic.010G182500, Sobic.003G167825, Sobic.003G142000, Sobic.001G398600, Sobic.008G038300, Sobic.002G049200,
Sobic.006G269250, Sobic.005G163301, Sobic.002G142700, Sobic.010G201700, Sobic.004G205300, Sobic.004G158300, Sobic.010G057100, Sobic.003G434800, Sobic.003G247700, Sobic.004G325300, Sobic.001G538100, Sobic.007G037900, Sobic.001G313400, Sobic.010G118200, Sobic.001G440000, Sobic.002G280400, Sobic.007G219000, Sobic.008G068100, Sobic.006G047900, Sobic.005G181800, Sobic.006G278000, Sobic.010G016100, Sobic.004G349150, Sobic.001G465100, Sobic.001G318500,
Sobic.008G165100, Sobic.007G207700, Sobic.003G279400, Sobic.002G372100, Sobic.002G297800, Sobic.005G110430, Sobic.001G527000, Sobic.009G237600, Sobic.001G396300, Sobic.007G005400, Sobic.010G253100, Sobic.001G185300, Sobic.003G079466, Sobic.009G115050, Sobic.010G170500, Sobic.008G168100, Sobic.003G278900, Sobic.001G252200, Sobic.010G207600, Sobic.002G046300, Sobic.003G416700, Sobic.005G002300, Sobic.007G207800, Sobic.009G154900, Sobic.006G150900,
Sobic.004G234600, Sobic.004G291400, Sobic.005G008600, Sobic.002G187500, Sobic.002G307800, Sobic.003G258600, Sobic.002G143500, Sobic.003G426750, Sobic.003G248901, Sobic.009G149400, Sobic.005G169500, Sobic.008G180200, Sobic.005G210000, Sobic.001G190600, Sobic.001G353300, Sobic.004G100600, Sobic.001G231700, Sobic.004G245100, Sobic.002G303200, Sobic.006G135600, Sobic.001G090700, Sobic.004G311200, Sobic.003G024900, Sobic.008G064200, Sobic.001G380500,
Sobic.003G236100, Sobic.002G026000, Sobic.008G186200, Sobic.009G047000, Sobic.003G026900, Sobic.008G074300, Sobic.001G106700, Sobic.010G153000, Sobic.001G011600, Sobic.007G162901, Sobic.001G363600, Sobic.004G349800, Sobic.002G218500, Sobic.006G130200, Sobic.002G003300, Sobic.003G066700, Sobic.003G201000, Sobic.008G181000, Sobic.003G072200, Sobic.001G226800, Sobic.003G329500, Sobic.001G519700, Sobic.009G047200, Sobic.006G276900, Sobic.008G115600,
Sobic.008G190800, Sobic.008G084700, Sobic.009G006200, Sobic.007G134501, Sobic.005G065000, Sobic.003G116700, Sobic.003G371400, Sobic.004G357500, Sobic.009G099100, Sobic.007G098100, Sobic.006G085601, Sobic.010G240400, Sobic.001G442600, Sobic.003G183600, Sobic.003G168100, Sobic.002G013900, Sobic.007G062000, Sobic.009G240300, Sobic.004G007850, Sobic.001G056900, Sobic.006G210500, Sobic.002G064000, Sobic.010G038300, Sobic.001G233100, Sobic.001G161000,
Sobic.005G062700, Sobic.010G005000, Sobic.008G110200, Sobic.002G374700, Sobic.007G180450, Sobic.010G225950, Sobic.003G348000, Sobic.004G299600, Sobic.005G039200, Sobic.006G005200, Sobic.001G030000, Sobic.001G394400, Sobic.001G016100, Sobic.002G308000, Sobic.008G077600, Sobic.006G179700, Sobic.001G243500, Sobic.006G045700, Sobic.001G529000, Sobic.004G157950, Sobic.005G161700, Sobic.002G373600, Sobic.002G310900, Sobic.008G077300, Sobic.002G351500,
Sobic.002G385100, Sobic.002G376600, Sobic.008G177100, Sobic.002G305400, Sobic.003G090900, Sobic.002G105200, Sobic.005G149300, Sobic.009G117900, Sobic.010G164900, Sobic.001G462500, Sobic.004G118700, Sobic.005G027680, Sobic.007G009000, Sobic.001G289100, Sobic.004G153000, Sobic.007G090445, Sobic.007G138300, Sobic.003G277000, Sobic.001G285100, Sobic.002G004700, Sobic.006G055700, Sobic.004G045700, Sobic.004G184900, Sobic.005G150400, Sobic.009G235300,
Sobic.001G009600, Sobic.002G072400, Sobic.008G068800, Sobic.005G068500, Sobic.004G060700, Sobic.006G039000, Sobic.005G093500, Sobic.003G226200, Sobic.007G069450, Sobic.005G001900, Sobic.001G221200, Sobic.001G105600, Sobic.001G423666, Sobic.001G191800, Sobic.009G127300, Sobic.006G265200, Sobic.003G014000, Sobic.007G079700, Sobic.008G169000, Sobic.007G096800, Sobic.008G001600, Sobic.002G058700, Sobic.002G096501, Sobic.002G186300, Sobic.006G240300,
Sobic.004G355750, Sobic.007G018500, Sobic.009G011800, Sobic.010G146800, Sobic.007G086900, Sobic.K031200, Sobic.003G389700, Sobic.002G034600, Sobic.001G346600, Sobic.010G267600, Sobic.009G030300, Sobic.005G128900, Sobic.003G445000, Sobic.004G164000, Sobic.008G030900, Sobic.005G159400, Sobic.003G390000, Sobic.008G161700, Sobic.003G313000, Sobic.001G498200, Sobic.001G173600, Sobic.008G058100, Sobic.008G056000, Sobic.001G009100, Sobic.002G248400,
Sobic.008G172100, Sobic.002G246800, Sobic.005G122500, Sobic.004G064100, Sobic.010G277300, Sobic.006G160300, Sobic.005G207400, Sobic.002G000500, Sobic.006G221101, Sobic.005G077933, Sobic.007G140000, Sobic.004G101900, Sobic.006G062800, Sobic.001G473100, Sobic.010G001900, Sobic.007G066900, Sobic.004G349175, Sobic.002G154100, Sobic.009G209001, Sobic.002G216100, Sobic.005G128300, Sobic.003G076100, Sobic.002G416500, Sobic.007G004300, Sobic.008G099100,
Sobic.010G203300, Sobic.006G256300, Sobic.003G283300, Sobic.007G130100, Sobic.005G183300, Sobic.003G178900, Sobic.006G187500, Sobic.004G142500, Sobic.002G368800, Sobic.008G175700, Sobic.002G273200, Sobic.004G096300, Sobic.003G134400, Sobic.001G331000, Sobic.009G054200, Sobic.004G015500, Sobic.006G231500, Sobic.010G148700, Sobic.005G040500, Sobic.010G227400, Sobic.003G086800, Sobic.003G114200, Sobic.003G354900, Sobic.009G111100, Sobic.007G056100,
Sobic.003G179000, Sobic.002G177700, Sobic.006G237700, Sobic.008G038700, Sobic.010G133566, Sobic.007G225100, Sobic.006G239600, Sobic.003G445100, Sobic.002G211400, Sobic.001G137500, Sobic.009G000801, Sobic.004G247700, Sobic.008G081300, Sobic.004G212900, Sobic.001G302400, Sobic.004G131100, Sobic.001G127800, Sobic.003G150500, Sobic.004G090900, Sobic.001G157100, Sobic.002G070100, Sobic.002G051800, Sobic.001G288100, Sobic.001G507933, Sobic.002G130900,
Sobic.004G206900, Sobic.002G262900, Sobic.003G161600, Sobic.004G160200, Sobic.008G115200, Sobic.009G104000, Sobic.003G395200, Sobic.003G296700, Sobic.002G430900, Sobic.009G130200, Sobic.009G005000, Sobic.010G070900, Sobic.004G047400, Sobic.004G128000, Sobic.001G010600, Sobic.001G501701, Sobic.010G274200, Sobic.001G112400, Sobic.003G336100, Sobic.010G075700, Sobic.001G302500, Sobic.003G192801, Sobic.008G188400, Sobic.001G320400, Sobic.006G019100,
Sobic.010G253901, Sobic.001G131100, Sobic.007G176800, Sobic.004G075800, Sobic.004G006966, Sobic.007G002400, Sobic.002G181066, Sobic.004G156666, Sobic.003G366500, Sobic.004G055800, Sobic.009G070200, Sobic.005G164300, Sobic.004G015100, Sobic.010G220300, Sobic.002G175500, Sobic.004G211700, Sobic.009G050900, Sobic.002G191100, Sobic.002G282400, Sobic.002G072100, Sobic.008G058000, Sobic.001G272000, Sobic.006G015700, Sobic.001G015100, Sobic.004G329300,
Sobic.004G144800, Sobic.010G249000, Sobic.010G070500, Sobic.009G029900, Sobic.003G033400, Sobic.004G049500, Sobic.007G124400, Sobic.006G263600, Sobic.009G056200, Sobic.002G057400, Sobic.006G273700, Sobic.008G064250, Sobic.001G326800, Sobic.010G052800, Sobic.003G330300, Sobic.001G451000, Sobic.001G283500, Sobic.002G302200, Sobic.002G017900, Sobic.004G124300, Sobic.002G279900, Sobic.002G331200, Sobic.004G244900, Sobic.001G254150, Sobic.007G126400,
Sobic.002G085000, Sobic.001G083800, Sobic.007G133000, Sobic.001G272100, Sobic.002G387200, Sobic.001G210700, Sobic.010G255300, Sobic.004G117900, Sobic.002G189600, Sobic.007G217000, Sobic.007G146300, Sobic.007G136200, Sobic.002G405000, Sobic.009G134200, Sobic.002G358400, Sobic.010G186400, Sobic.009G187150, Sobic.009G027000, Sobic.005G063300, Sobic.001G457700, Sobic.005G076000, Sobic.002G134200, Sobic.002G218800, Sobic.001G179680, Sobic.001G358200,
Sobic.007G073300, Sobic.002G050200, Sobic.005G169700, Sobic.002G031700, Sobic.010G104100, Sobic.002G073200, Sobic.009G246500, Sobic.002G112400, Sobic.008G187100, Sobic.007G003200, Sobic.001G069500, Sobic.002G278000, Sobic.001G093600, Sobic.002G293900, Sobic.002G033400, Sobic.006G075100, Sobic.010G175500, Sobic.004G218000, Sobic.008G052600, Sobic.002G374200, Sobic.010G042700, Sobic.001G512633, Sobic.002G020800, Sobic.002G064900, Sobic.007G017200,
Sobic.006G009400, Sobic.010G091333, Sobic.006G051300, Sobic.002G357100, Sobic.004G202500, Sobic.009G034600, Sobic.005G108300, Sobic.010G270800, Sobic.006G175100, Sobic.003G406800, Sobic.006G094201, Sobic.008G006900, Sobic.001G542300, Sobic.003G410100, Sobic.008G169300, Sobic.006G215800, Sobic.005G050500, Sobic.004G086700, Sobic.009G199601, Sobic.001G528600, Sobic.001G008500, Sobic.003G253800, Sobic.001G310133, Sobic.010G075600, Sobic.004G156800,
Sobic.007G042200, Sobic.003G184500, Sobic.006G274500, Sobic.009G048300, Sobic.002G197000, Sobic.004G279700, Sobic.009G145000, Sobic.002G000300, Sobic.002G400101, Sobic.002G299600, Sobic.009G145350, Sobic.001G526300, Sobic.003G055800, Sobic.009G042400, Sobic.010G023300, Sobic.004G293700, Sobic.004G227600, Sobic.008G132250, Sobic.007G044800, Sobic.009G250700, Sobic.003G186000, Sobic.003G220400, Sobic.007G146600, Sobic.003G314800, Sobic.008G135100,
Sobic.010G100600, Sobic.002G049300, Sobic.007G139200, Sobic.006G249050, Sobic.001G167000, Sobic.010G158700, Sobic.002G156000, Sobic.005G116250, Sobic.001G388700, Sobic.007G019900, Sobic.002G022600, Sobic.004G096801, Sobic.009G240900, Sobic.009G158100, Sobic.002G207700, Sobic.003G058200, Sobic.007G081000, Sobic.010G117450, Sobic.010G043300, Sobic.010G279000, Sobic.001G420150, Sobic.003G302800, Sobic.010G120200, Sobic.008G020500, Sobic.007G044300,
Sobic.006G281200, Sobic.002G426100, Sobic.006G276533, Sobic.003G124750, Sobic.008G111700, Sobic.009G138700, Sobic.004G014600, Sobic.001G160900, Sobic.006G149700, Sobic.004G040000, Sobic.002G113000, Sobic.003G190500, Sobic.003G197100, Sobic.006G200600, Sobic.010G010100, Sobic.006G196000, Sobic.003G164500, Sobic.009G139300, Sobic.006G174500, Sobic.010G184201, Sobic.004G112300, Sobic.001G145000, Sobic.009G256400, Sobic.008G130700, Sobic.009G212600,
Sobic.004G116500, Sobic.008G160600, Sobic.001G481800, Sobic.004G053700, Sobic.006G005000, Sobic.009G109700, Sobic.004G077600, Sobic.007G016600, Sobic.005G039100, Sobic.009G257100, Sobic.010G266000, Sobic.010G132800, Sobic.001G476201, Sobic.010G165100, Sobic.010G077500, Sobic.010G186500, Sobic.003G279100, Sobic.009G005600, Sobic.005G224601, Sobic.005G000200, Sobic.006G220200, Sobic.003G219100, Sobic.010G203150, Sobic.001G146000, Sobic.002G047600,
Sobic.006G200700, Sobic.008G016300, Sobic.003G260700, Sobic.005G005600, Sobic.007G125900, Sobic.006G174050, Sobic.006G183200, Sobic.002G249700, Sobic.002G155500, Sobic.001G416600, Sobic.002G047100, Sobic.001G397800, Sobic.006G092200, Sobic.007G060700, Sobic.006G022200, Sobic.009G215500, Sobic.009G243800, Sobic.008G164450, Sobic.010G047400, Sobic.002G189700, Sobic.001G458700, Sobic.008G105900, Sobic.001G513650, Sobic.004G063500, Sobic.005G019500,
Sobic.007G118050, Sobic.009G019550, Sobic.010G050900, Sobic.001G086600, Sobic.007G035900, Sobic.002G009100, Sobic.003G103000, Sobic.004G337066, Sobic.004G224300, Sobic.001G308450, Sobic.004G042200, Sobic.003G083200, Sobic.001G102000, Sobic.006G270600, Sobic.001G393300, Sobic.004G072400, Sobic.006G241400, Sobic.003G348900, Sobic.003G262600, Sobic.001G218200, Sobic.008G019400, Sobic.001G445800, Sobic.001G494300, Sobic.007G157000, Sobic.002G340000,
Sobic.005G055600, Sobic.005G232200, Sobic.004G324800, Sobic.004G185800, Sobic.004G068500, Sobic.001G036700, Sobic.007G210000, Sobic.002G382900, Sobic.008G043900, Sobic.002G287300, Sobic.010G264100, Sobic.006G038300, Sobic.003G189466, Sobic.007G118600, Sobic.002G278800, Sobic.006G142850, Sobic.001G028400, Sobic.006G164200, Sobic.001G260850, Sobic.002G337400, Sobic.009G001900, Sobic.004G141800, Sobic.001G251200, Sobic.008G003100, Sobic.008G042900,
Sobic.002G314100, Sobic.008G028566, Sobic.002G341400, Sobic.002G047900, Sobic.001G488000, Sobic.001G009000, Sobic.010G007400, Sobic.002G386000, Sobic.010G057900, Sobic.003G298100, Sobic.007G189300, Sobic.009G057300, Sobic.004G277300, Sobic.001G456900, Sobic.009G061800, Sobic.004G174700, Sobic.004G095100, Sobic.004G021200, Sobic.006G199400, Sobic.007G052700, Sobic.010G153900, Sobic.005G183000, Sobic.010G277400, Sobic.001G153200, Sobic.008G045900,
Sobic.003G412300, Sobic.001G110701, Sobic.005G155100, Sobic.001G334300, Sobic.004G286100, Sobic.005G220200, Sobic.007G188500, Sobic.007G044100, Sobic.004G116400, Sobic.009G254000, Sobic.009G098150, Sobic.003G132300, Sobic.002G397700, Sobic.002G412200, Sobic.001G212401, Sobic.010G026400, Sobic.004G268400, Sobic.004G262600, Sobic.002G044200, Sobic.002G336900, Sobic.003G174301, Sobic.002G414600, Sobic.001G355600, Sobic.002G183000, Sobic.009G140300,
Sobic.001G177500, Sobic.005G167300, Sobic.001G312801, Sobic.002G103600, Sobic.003G071700, Sobic.007G212600, Sobic.008G189200, Sobic.004G245200, Sobic.009G071600, Sobic.001G333300, Sobic.001G400101, Sobic.004G154600, Sobic.008G112600, Sobic.004G079600, Sobic.009G192600, Sobic.001G149901, Sobic.010G065900, Sobic.008G014000, Sobic.007G067108, Sobic.003G013700, Sobic.004G007900, Sobic.009G007200, Sobic.001G350900, Sobic.001G339500, Sobic.007G164000,
Sobic.005G083000, Sobic.004G020900, Sobic.007G227000, Sobic.001G345333, Sobic.003G263500, Sobic.010G159400, Sobic.001G442000, Sobic.001G217300, Sobic.008G131300, Sobic.001G037700, Sobic.010G256400, Sobic.002G308500, Sobic.009G135400, Sobic.002G265133, Sobic.006G189100, Sobic.007G123600, Sobic.006G236400, Sobic.008G014500, Sobic.002G016500, Sobic.004G100200, Sobic.010G024000, Sobic.006G278900, Sobic.005G230600, Sobic.002G235700, Sobic.010G086900,
Sobic.001G067900, Sobic.001G259850, Sobic.001G047000, Sobic.004G355600, Sobic.002G170780, Sobic.004G156732, Sobic.001G463700, Sobic.001G046700, Sobic.005G188300, Sobic.007G225400, Sobic.010G037901, Sobic.003G148400, Sobic.002G006200, Sobic.001G026200, Sobic.003G237800, Sobic.010G005600, Sobic.002G076500, Sobic.006G050050, Sobic.001G446000, Sobic.001G261581, Sobic.004G259800, Sobic.001G379100, Sobic.005G029800, Sobic.010G240900, Sobic.002G097601,
Sobic.010G055000, Sobic.005G197100, Sobic.004G296700, Sobic.002G373800, Sobic.004G289400, Sobic.006G265800, Sobic.008G033200, Sobic.002G230900, Sobic.001G027600, Sobic.003G330400, Sobic.005G102750, Sobic.006G262100, Sobic.003G242400, Sobic.006G041266, Sobic.004G306300, Sobic.003G157300, Sobic.004G302500, Sobic.003G387900, Sobic.009G080700, Sobic.001G093300, Sobic.008G046300, Sobic.005G021950, Sobic.003G436700, Sobic.008G050700, Sobic.004G107700,
Sobic.002G302800, Sobic.010G086200, Sobic.007G179400, Sobic.004G208800, Sobic.006G114600, Sobic.009G144900, Sobic.006G152200, Sobic.008G007800, Sobic.005G027250, Sobic.003G277400, Sobic.009G025600, Sobic.009G165500, Sobic.009G121000, Sobic.009G054301, Sobic.004G119200, Sobic.009G063200, Sobic.002G171300, Sobic.002G385900, Sobic.010G022500, Sobic.004G337800, Sobic.007G114200, Sobic.008G015600, Sobic.003G406120, Sobic.006G257550, Sobic.009G053800,
Sobic.002G204700, Sobic.006G271700, Sobic.002G248001, Sobic.006G152801, Sobic.009G255800, Sobic.009G185700, Sobic.001G052100, Sobic.008G124000, Sobic.003G117200, Sobic.010G075200, Sobic.003G255266, Sobic.004G135300, Sobic.001G300900, Sobic.005G059550, Sobic.004G257400, Sobic.006G268900, Sobic.002G315500, Sobic.002G340350, Sobic.002G401700, Sobic.007G038300, Sobic.004G235700, Sobic.009G225700, Sobic.007G059000, Sobic.005G159801, Sobic.007G112832,
Sobic.001G196900, Sobic.001G034400, Sobic.008G162900, Sobic.009G119900, Sobic.010G110332, Sobic.003G414600, Sobic.008G188600, Sobic.006G137600, Sobic.004G042000, Sobic.004G079200, Sobic.007G102500, Sobic.001G523800, Sobic.006G050400, Sobic.004G054400, Sobic.002G018500, Sobic.002G091300, Sobic.002G363800, Sobic.002G281500, Sobic.002G260800, Sobic.002G347100, Sobic.010G098700, Sobic.010G115900, Sobic.004G159100, Sobic.001G167701, Sobic.003G205200,
Sobic.007G162250, Sobic.001G268300, Sobic.003G216232, Sobic.002G312000, Sobic.002G154800, Sobic.010G266700, Sobic.002G276700, Sobic.010G131700, Sobic.004G200501, Sobic.004G066800, Sobic.002G256800, Sobic.009G143600, Sobic.005G124200, Sobic.003G439100, Sobic.002G303800, Sobic.004G020000, Sobic.002G330700, Sobic.001G063200, Sobic.002G105800, Sobic.004G159733, Sobic.008G093300, Sobic.002G423500, Sobic.010G051600, Sobic.001G159200, Sobic.001G203450,
Sobic.010G118500, Sobic.001G343100, Sobic.010G000401, Sobic.001G279900, Sobic.001G467200, Sobic.001G321000, Sobic.004G187600, Sobic.009G200500, Sobic.010G169100, Sobic.006G154100, Sobic.010G253250, Sobic.002G372200, Sobic.001G119500, Sobic.010G239800, Sobic.006G195700, Sobic.005G095500, Sobic.003G335800, Sobic.001G343000, Sobic.009G249700, Sobic.009G013900, Sobic.003G267400, Sobic.006G253000, Sobic.003G186500, Sobic.001G497200, Sobic.005G083400,
Sobic.009G105400, Sobic.007G124500, Sobic.001G034600, Sobic.010G143300, Sobic.004G094150, Sobic.001G427700, Sobic.008G162300, Sobic.001G212200, Sobic.002G085500, Sobic.009G101800, Sobic.001G305900, Sobic.003G298900, Sobic.004G296000, Sobic.005G036500, Sobic.006G038700, Sobic.010G196433, Sobic.001G332050, Sobic.007G044700, Sobic.009G188900, Sobic.006G021000, Sobic.003G102500, Sobic.004G096900, Sobic.001G444200, Sobic.004G041900, Sobic.003G116300,
Sobic.008G164600, Sobic.001G139001, Sobic.010G105300, Sobic.002G107800, Sobic.004G301200, Sobic.007G204700, Sobic.002G040700, Sobic.010G081100, Sobic.004G108100, Sobic.003G273500, Sobic.001G302200, Sobic.004G128200, Sobic.005G173200, Sobic.009G100050, Sobic.003G047450, Sobic.K004100, Sobic.003G365100, Sobic.003G144000, Sobic.002G423800, Sobic.004G067600, Sobic.003G404050, Sobic.006G024450, Sobic.004G082300, Sobic.001G417600, Sobic.003G068600,
Sobic.005G147200, Sobic.002G219300, Sobic.008G056700, Sobic.008G019600, Sobic.006G251600, Sobic.010G127100, Sobic.001G154500, Sobic.001G166800, Sobic.009G184100, Sobic.007G090403, Sobic.001G370400, Sobic.007G117200, Sobic.005G176000, Sobic.002G165080, Sobic.008G160000, Sobic.008G034300, Sobic.001G309900, Sobic.004G268500, Sobic.005G152300, Sobic.002G288100, Sobic.009G166200, Sobic.004G154800, Sobic.002G339600, Sobic.009G091800, Sobic.005G091400,
Sobic.003G041500, Sobic.006G266600, Sobic.002G148232, Sobic.007G146400, Sobic.005G172400, Sobic.009G206300, Sobic.007G080500, Sobic.004G171200, Sobic.001G292900, Sobic.002G047400, Sobic.008G138850, Sobic.003G229200, Sobic.007G172900, Sobic.007G104600, Sobic.001G271700, Sobic.010G202800, Sobic.005G038800, Sobic.006G146800, Sobic.004G016400, Sobic.001G149100, Sobic.003G135700, Sobic.001G175700, Sobic.004G004500, Sobic.003G281700, Sobic.004G084100,
Sobic.004G315100, Sobic.004G331000, Sobic.005G005300, Sobic.003G091200, Sobic.001G506066, Sobic.001G191700, Sobic.010G199300, Sobic.004G256300, Sobic.004G024100, Sobic.001G084200, Sobic.001G052900, Sobic.001G518050, Sobic.004G150200, Sobic.009G149200, Sobic.004G289000, Sobic.007G092100, Sobic.003G050800, Sobic.005G033801, Sobic.003G064700, Sobic.002G115700, Sobic.008G082300, Sobic.004G048700, Sobic.004G178300, Sobic.001G417000, Sobic.009G254100,
Sobic.001G275300, Sobic.001G056300, Sobic.002G261100, Sobic.004G345800, Sobic.004G253000, Sobic.001G380100, Sobic.001G056200, Sobic.003G069700, Sobic.001G256400, Sobic.008G048300, Sobic.001G479100, Sobic.004G190300, Sobic.009G147500, Sobic.001G498400, Sobic.001G319650, Sobic.009G222000, Sobic.008G187900, Sobic.002G213300, Sobic.002G388200, Sobic.001G222700, Sobic.004G115900, Sobic.002G275000, Sobic.003G211233, Sobic.006G106700, Sobic.008G145300,
Sobic.001G034700, Sobic.001G451200, Sobic.002G056400, Sobic.003G294500, Sobic.010G152400, Sobic.001G304400, Sobic.004G057000, Sobic.010G195200, Sobic.001G464000, Sobic.003G123100, Sobic.001G330400, Sobic.010G046700, Sobic.001G245400, Sobic.001G352666, Sobic.001G254400, Sobic.006G121600, Sobic.006G134550, Sobic.003G060500, Sobic.010G172900, Sobic.002G051600, Sobic.002G203800, Sobic.004G075400, Sobic.002G007250, Sobic.001G153600, Sobic.002G265600,
Sobic.008G084800, Sobic.005G098300, Sobic.002G325800, Sobic.008G085700, Sobic.008G138700, Sobic.002G233200, Sobic.007G226200, Sobic.001G457300, Sobic.006G052100, Sobic.004G139400, Sobic.009G059000, Sobic.001G135100, Sobic.001G379200, Sobic.006G004500, Sobic.003G157800, Sobic.006G209400, Sobic.001G230050, Sobic.010G011700, Sobic.001G337200, Sobic.009G114500, Sobic.001G511500, Sobic.001G196100, Sobic.002G112600, Sobic.003G301300, Sobic.009G126800,
Sobic.008G113600, Sobic.001G113000, Sobic.005G143300, Sobic.001G049300, Sobic.002G081500, Sobic.004G334000, Sobic.004G213400, Sobic.001G125300, Sobic.007G031100, Sobic.005G108801, Sobic.007G090400, Sobic.006G087250, Sobic.001G441600, Sobic.002G019200, Sobic.003G196300, Sobic.007G223000, Sobic.001G276800, Sobic.006G278200, Sobic.006G261600, Sobic.005G198000, Sobic.004G050300, Sobic.007G087000, Sobic.003G037300, Sobic.003G204100, Sobic.006G208100,
Sobic.010G191450, Sobic.009G184200, Sobic.002G132900, Sobic.002G143900, Sobic.009G063500, Sobic.001G181900, Sobic.010G225300, Sobic.004G027500, Sobic.003G014500, Sobic.010G136250, Sobic.001G227100, Sobic.004G039900, Sobic.005G109500, Sobic.005G060200, Sobic.008G006601, Sobic.010G038200, Sobic.010G124100, Sobic.006G150200, Sobic.002G340700, Sobic.001G332300, Sobic.008G073300, Sobic.005G138150, Sobic.001G135950, Sobic.004G136333, Sobic.009G045700,
Sobic.004G039700, Sobic.009G096100, Sobic.007G083400, Sobic.002G313500, Sobic.008G130000, Sobic.004G124100, Sobic.003G238600, Sobic.002G033100, Sobic.003G413550, Sobic.003G232200, Sobic.001G101900, Sobic.001G464400, Sobic.009G190400, Sobic.001G294400, Sobic.004G239301, Sobic.006G249300, Sobic.004G071500, Sobic.002G029400, Sobic.001G483200, Sobic.005G055700, Sobic.001G247300, Sobic.002G154700, Sobic.006G059500, Sobic.003G020600, Sobic.004G323200,
Sobic.003G280700, Sobic.002G243400, Sobic.008G129900, Sobic.010G009600, Sobic.006G234466, Sobic.007G143500, Sobic.007G002600, Sobic.001G475900, Sobic.010G246200, Sobic.005G178100, Sobic.010G129900, Sobic.002G147466, Sobic.002G298400, Sobic.001G050650, Sobic.010G113500, Sobic.005G049000, Sobic.006G225100, Sobic.003G391800, Sobic.005G079300, Sobic.010G278700, Sobic.002G133000, Sobic.002G143766, Sobic.002G042100, Sobic.010G019800, Sobic.001G473400,
Sobic.001G136500, Sobic.001G478100, Sobic.004G341200, Sobic.005G114500, Sobic.001G065500, Sobic.009G228700, Sobic.002G347200, Sobic.002G401800, Sobic.003G428600, Sobic.003G020100, Sobic.009G095640, Sobic.004G342100, Sobic.005G216866, Sobic.001G525900, Sobic.003G194600, Sobic.005G073200, Sobic.001G400500, Sobic.002G186000, Sobic.004G244000, Sobic.004G023400, Sobic.006G252700, Sobic.008G110600, Sobic.001G472666, Sobic.002G401566, Sobic.001G038100,
Sobic.009G217200, Sobic.010G203200, Sobic.003G155100, Sobic.001G042100, Sobic.007G094400, Sobic.001G285500, Sobic.010G030300, Sobic.001G145500, Sobic.001G282500, Sobic.004G265600, Sobic.004G112900, Sobic.004G043101, Sobic.004G248400, Sobic.006G116050, Sobic.007G126200, Sobic.003G283600, Sobic.001G073000, Sobic.005G082950, Sobic.003G040000, Sobic.001G402125, Sobic.002G005300, Sobic.009G138900, Sobic.003G441301, Sobic.008G118700, Sobic.001G386600,
Sobic.003G205801, Sobic.005G033300, Sobic.001G192400, Sobic.003G432300, Sobic.006G172100, Sobic.005G002700, Sobic.001G152320, Sobic.005G116500, Sobic.007G095366, Sobic.006G054700, Sobic.009G148700, Sobic.002G042700, Sobic.003G176325, Sobic.007G141340, Sobic.010G027400, Sobic.004G315900, Sobic.002G151400, Sobic.002G355300, Sobic.004G204600, Sobic.003G300400, Sobic.007G091000, Sobic.006G055000, Sobic.006G151100, Sobic.002G423600, Sobic.010G258800,
Sobic.001G429200, Sobic.001G373200, Sobic.006G263300, Sobic.001G370100, Sobic.003G358400, Sobic.001G200400, Sobic.002G431300, Sobic.007G191300, Sobic.004G359400, Sobic.007G220900, Sobic.004G222800, Sobic.001G041600, Sobic.002G234500, Sobic.002G119400, Sobic.009G043100, Sobic.003G056700, Sobic.004G006200, Sobic.001G418200, Sobic.008G010800, Sobic.005G004300, Sobic.001G516100, Sobic.005G130200, Sobic.004G282933, Sobic.006G136000, Sobic.003G434700,
Sobic.010G204600, Sobic.007G031800, Sobic.009G141700, Sobic.008G131550, Sobic.009G222500, Sobic.010G194001, Sobic.001G313500, Sobic.001G182600, Sobic.005G045400, Sobic.004G038100, Sobic.010G192500, Sobic.004G124400, Sobic.010G170550, Sobic.009G174900, Sobic.003G280500, Sobic.002G357300, Sobic.008G033500, Sobic.003G424400, Sobic.009G088800, Sobic.007G112500, Sobic.002G359500, Sobic.001G186300, Sobic.004G313500, Sobic.003G029150, Sobic.001G371000,
Sobic.002G255901, Sobic.001G132600, Sobic.007G134100, Sobic.003G411200, Sobic.006G144700, Sobic.005G150300, Sobic.010G014900, Sobic.003G387800, Sobic.004G166800, Sobic.009G115950, Sobic.002G182300, Sobic.001G216600, Sobic.001G202700, Sobic.001G297900, Sobic.003G436900, Sobic.003G334100, Sobic.003G130400, Sobic.005G228000, Sobic.002G209300, Sobic.010G017400, Sobic.002G339400, Sobic.008G146301, Sobic.003G363400, Sobic.003G075800, Sobic.008G038900
